Organism: Aegilops tauschii
Source: MapMan bin assignment (PLAZA 5.0)

Genes assigned to this bin (1):
- AET1Gv20368700

MapMan bin: RNA processing > pre-mRNA splicing > U2-type-intron-specific major spliceosome > U2 small nuclear ribonucleoprotein particle (snRNP) > splicing factor 3B complex > component SF3B4
Identifier: 16.2.1.2.4.4
Parent bin: RNA processing > pre-mRNA splicing > U2-type-intron-specific major spliceosome > U2 small nuclear ribonucleoprotein particle (snRNP) > splicing factor 3B complex
